Pyruvate metabolism in Halomonas aestuarii Hb3
Subsystem of EMBL GEMs Halomonas aestuarii Hb3, a genome-scale metabolic model of Halomonas aestuarii Hb3. It holds 9 reactions and 16 genes.
The model file names no subsystems; reactions are grouped by the subsystem or pathway that their identifiers have in BiGG, VMH, KEGG or MetaCyc, so a group may be only a fragment of its pathway.

- Acetate + ATP <=> Acetyl phosphate + ADP in the cytosol. Acetate kinase (EC 2.7.2.15), encoded by WP_071944941.1 or WP_071946329.1.
- Acetyl-CoA + Phosphate <=> Acetyl phosphate + Coenzyme A in the cytosol. Phosphotransacetylase (EC 2.3.1.8), encoded by WP_071944938.1 or WP_071946327.1.
- Acetate + ATP + Coenzyme A => Acetyl-CoA + AMP + Diphosphate in the cytosol. Acetyl-CoA synthetase (EC 6.2.1.1), encoded by WP_071944463.1 or WP_071944569.1.
- Acetol + H+ + Nicotinamide adenine dinucleotide phosphate - reduced => (S)-Propane-1,2-diol + Nicotinamide adenine dinucleotide phosphate in the cytosol. Aldose reductase (acetol), no gene assigned.
- Reduced glutathione + D-Lactaldehyde + Nicotinamide adenine dinucleotide <=> H+ + (R)-S-Lactoylglutathione + Nicotinamide adenine dinucleotide - reduced in the cytosol. D-Lactaldehyde NAD+ oxidoreductase (glutathione-formylating), encoded by WP_071944718.1.
- ATP [cytosol] + H2O [cytosol] + Sodium [cytosol] => ADP [cytosol] + H+ [cytosol] + Phosphate [cytosol] + Sodium [extracellular space]. Sodium transport out via ABC system (EC 3.6.3.15, 3.6.3.7), encoded by WP_071942216.1 and WP_071943156.1.
- H+ + Oxaloacetate => CO2 + Pyruvate in the cytosol. Oxaloacetate decarboxylase (EC 4.1.1.3), encoded by WP_071942153.1 or (WP_071944297.1 and WP_071944299.1 and WP_071945453.1).
- Acetaldehyde + H+ + Nicotinamide adenine dinucleotide - reduced => Ethanol + Nicotinamide adenine dinucleotide in the cytosol. Alcohol dehydrogenase  reverse rxn  acetaldehyde   ethanol (EC 1.1.1.71), encoded by WP_071941844.1 or WP_071945313.1 or WP_086830683.1.
- Ethanol + Nicotinamide adenine dinucleotide <=> Acetaldehyde + H+ + Nicotinamide adenine dinucleotide - reduced in the cytosol. Alcohol dehydrogenase (ethanol) (EC 1.1.1.71), encoded by WP_071941844.1 or WP_071944718.1 or WP_071945313.1 or WP_086830683.1.